Organism: Triticum aestivum
Source: MapMan bin assignment (PLAZA 5.0)

Subgroup 1 (17):
- LOC123054166 (protein RKD5)
- TraesCS6A03G0804200
- TraesCS6B03G0953100
- RKD2
- TraesCS6D03G0680300
- LOC123046309 (protein RKD5)
- TraesCS7A03G0319300
- LOC123190057 (protein RKD5)
- LOC123190056 (protein RKD5)
- LOC123054167 (protein RKD5)
- TraesCS6A03G0804500
- TraesCS6B03G0953200
- TraesCS7D03G0425300
- TraesCS7A03G1206100
- TraesCS7A03G0438900
- TraesCS2B03G1076000
- TraesCS7B03G0097900

Subgroup 2 (20):
- LOC123098874 (protein NLP1)
- LOC123093599 (protein NLP1)
- LOC123096181 (protein NLP2)
- LOC123086785 (protein NLP2)
- LOC123053765 (protein NLP2)
- LOC123045891 (protein NLP2)
- TraesCS5B03G0877500
- LOC123136144 (protein NLP3)
- LOC123089987 (protein NLP2)
- LOC123069422 (protein NLP3)
- LOC123132125 (protein NLP3)
- LOC123114064 (protein NLP1)
- LOC123077913 (protein NLP3)
- LOC123143667 (protein NLP3)
- LOC123122517 (protein NLP1-like)
- LOC123104721 (protein NLP1-like)
- LOC123189646 (protein NLP2)
- LOC123105806 (protein NLP1)
- LOC123060841 (protein NLP3)
- LOC123123553 (protein NLP4)

MapMan bin: RNA biosynthesis > transcriptional regulation > NIN-like  transcription factor superfamily
Identifier: 15.5.6
Parent bin: RNA biosynthesis > transcriptional regulation
Child terms with annotated genes: RNA biosynthesis > transcriptional regulation > NIN-like  transcription factor superfamily > transcription factor (RKD) (17); RNA biosynthesis > transcriptional regulation > NIN-like  transcription factor superfamily > transcription factor (NLP) (20)
